One subsystem of AGORA2 Prevotella enoeca JCM 12259, a genome-scale metabolic model of Prevotella enoeca JCM 12259, version 2.01: 4 reactions and 3 genes.
Reactions are grouped by the subsystem they have in other AGORA2 strains.

- Dimethylallyl diphosphate + Isopentenyl diphosphate → Geranyl diphosphate + Diphosphate in the cytoplasm. Dimethylallyltranstransferase (EC 2.5.1.1), encoded by (g.242258.CDS.160 or g.242258.CDS.668) and unknown gene and (g.242258.CDS.668 or g.242258.CDS.160) and (g.242258.CDS.160 or g.242258.CDS.668).
- Geranyl diphosphate + Isopentenyl diphosphate → Farnesyl diphosphate + Diphosphate in the cytoplasm. Geranyltranstransferase (EC 2.5.1.10), encoded by ((g.242258.CDS.668 or g.242258.CDS.160) and (g.242258.CDS.160 or g.242258.CDS.668) and (g.242258.CDS.160 or g.242258.CDS.668) and unknown gene) or g.242258.CDS.668 or g.242258.CDS.160.
- Farnesyl diphosphate + Isopentenyl diphosphate → 2-trans,6-trans,10-trans-geranylgeranyl diphosphate(3-) + Diphosphate in the cytoplasm. Farnesyltranstransferase (EC 2.5.1.29), encoded by g.242258.CDS.668 or g.242258.CDS.160.
- Farnesyl diphosphate + Isopentenyl diphosphate → Diphosphate + trans,trans,cis-Geranylgeranyl diphosphate in the cytoplasm. Farnesyltranstransferase (Trans, Trans, Cis-Geranylgeranyl Diphosphate-Generating) (EC 2.5.1.-), encoded by g.242258.CDS.417.

Genes: g.242258.CDS.160, g.242258.CDS.668, g.242258.CDS.417

Subsystem: Cholesterol metabolism